N-acetylneuraminate degradation in Cettia cetti

Class: Amino-sugar metabolism. Proteins placed by automatic annotation (unreviewed entries).

Sub-pathway: D-fructose 6-phosphate from N-acetylneuraminate
Step 4 of 5: N-acetylglucosamine-6-phosphate deacetylase (EC 3.5.1.25). Genes: Amdhd2 (CETCET_R09250, A0A7L3QNS2)
  N-acetyl-D-glucosamine 6-phosphate + H2O = D-glucosamine 6-phosphate + acetate [RHEA:22936]
